RNA degradation - Vibrio neptunius
KEGG pathway vnp03018
Organism: Vibrio neptunius (Prokaryotes > Bacteria > other Gammaproteobacteria > Vibrio)
Genes are placed on KEGG's reference pathway by orthology. The organism may not use every step.
Only part of this genome's gene assignments is listed here.
Class: Genetic Information Processing > Folding, sorting and degradation

The correct processing, quality control and turnover of cellular RNA molecules are critical to many aspects in the expression of genetic information. In eukaryotes, two major pathways of mRNA decay exist and both pathways are initiated by poly(A) shortening of the mRNA. In the 5' to 3' pathway, this is followed by decapping which then permits the 5' to 3' exonucleolytic degradation of transcripts. In the 3' to 5' pathway, the exosome, a large multisubunit complex, plays a key role. The exosome exists in archaeal cells, too. In bacteria, endoribonuclease E, a key enzyme involved in RNA decay and processing, organizes a protein complex called degradosome. RNase E or R interacts with the phosphate-dependent exoribonuclease polynucleotide phosphorylase, DEAD-box helicases, and additional factors in the RNA-degrading complex.

Genes
  ppk1 (KW548_15185): polyphosphate kinase 1 [K00937; EC 2.7.4.1]
  pnp (KW548_15765): polyribonucleotide nucleotidyltransferase [K00962; EC 2.7.7.8]
  pcnB (KW548_04460): polynucleotide adenylyltransferase PcnB [K00970; EC 2.7.7.19]
  eno (KW548_15930): phosphopyruvate hydratase [K01689; EC 4.2.1.11]
  rho (KW548_02600): transcription termination factor Rho [K03628]
  recQ (KW548_02570): ATP-dependent DNA helicase RecQ [K03654; EC 5.6.2.4]
  hfq (KW548_00535): host factor-I protein [K03666]
  dnaK (KW548_14880): molecular chaperone DnaK [K04043]
  groL (KW548_01025): chaperonin GroEL [K04077; EC 5.6.1.7]
  KW548_18070: DEAD/DEAH box helicase [K05592; EC 5.6.2.7]
  rne (KW548_13725): ribonuclease E [K08300; EC 3.1.26.12]
  rppH (KW548_15720): putative (di)nucleoside polyphosphate hydrolase [K08311; EC 3.6.1.-]
  KW548_22855: DEAD/DEAH box helicase [K11927; EC 5.6.2.7]
  KW548_24520: DEAD/DEAH box helicase [K11927; EC 5.6.2.7]
  rnr (KW548_03455): ribonuclease R [K12573; EC 3.1.13.1]
